Pathway: ABC transporters - Luteipulveratus mongoliensis
KEGG pathway lmoi02010
Organism: Luteipulveratus mongoliensis (Prokaryotes > Bacteria > Actinomycetota > Luteipulveratus)
Projected from a reference pathway through KEGG orthologs, so not all of it need apply to this organism.
Class: Environmental Information Processing > Membrane transport

The ATP-binding cassette (ABC) transporters form one of the largest known protein families, and are widespread in bacteria, archaea, and eukaryotes. They couple ATP hydrolysis to active transport of a wide variety of substrates such as ions, sugars, lipids, sterols, peptides, proteins, and drugs. The structure of a prokaryotic ABC transporter usually consists of three components; typically two integral membrane proteins each having six transmembrane segments, two peripheral proteins that bind and hydrolyze ATP, and a periplasmic (or lipoprotein) substrate-binding protein. Many of the genes for the three components form operons as in fact observed in many bacterial and archaeal genomes. On the other hand, in a typical eukaryotic ABC transporter, the membrane spanning protein and the ATP-binding protein are fused, forming a multi-domain protein with the membrane-spanning domain (MSD) and the nucleotide-binding domain (NBD).

Interactions and regulation (reference wiring, genes placed by orthology)
  Orthophosphate is linked to the complex of pstB + VV02_07130 [pstA] + VV02_07135 [pstC] + VV02_07140 [pstS]/VV02_02155 [pstS] (relation type not given).
  Orthophosphoric monoester is linked to the complex of VV02_03150 [phnC] + VV02_03155 [phnE] + VV02_03145 [phnD] (relation type not given).
  Alkanesulfonate is linked to the complex of VV02_24670 [ssuB] + VV02_24665 [ssuC] + VV02_24675 [ssuA] (relation type not given).
  Thiamine is linked to the complex of VV02_04945 [thiQ] + VV02_04940 [thiP] + VV02_04935 [thiB] (relation type not given).
  Molybdate is linked to the complex of VV02_07930 [modC] + VV02_07935 [modB] + VV02_07940 [modA] (relation type not given).
  L-Cystine is linked to the complex of glnQ + VV02_23800 [tcyB] (relation type not given).
  L-Glutamate is linked to the complex of VV02_13260 [gluA] + VV02_13250 [gluC] + VV02_18820 [gluB]/VV02_13255 [gluB] (relation type not given).
  Maltose/Maltodextrin is linked to VV02_20775 [msmX]/VV02_07385 [msmX] (relation type not given).
  Betaine/Choline/L-Proline is linked to the complex of VV02_24875 [opuA] + VV02_24865 [opuBD] group (VV02_24865 [opuBD], VV02_24870 [opuBD], VV02_02095 [opuBD], VV02_02105 [opuBD]) + VV02_24860 [opuC]/VV02_02110 [opuC] (relation type not given).
  Galactose oligosaccharide/Cyclomaltodextrin/Maltodextrin is linked to the complex of VV02_20775 [msmX]/VV02_07385 [msmX] + VV02_07400 [ganQ] + VV02_07395 [ganP] + VV02_07390 [cycB] (relation type not given).
  L-Valine/L-Leucine/L-Isoleucine is linked to the complex of VV02_16375 [livF]/VV02_14295 [livF] + VV02_16370 [livG]/VV02_14290 [livG] + VV02_16360 [livM]/VV02_14285 [livM] + VV02_16365 [livH]/VV02_14280 [livH] + VV02_14275 [livK] (relation type not given).
  Melibiose/Raffinose/Isomaltotriose is linked to the complex of VV02_20775 [msmX]/VV02_07385 [msmX] + VV02_09260 [msmG] + VV02_09265 [msmF] + VV02_09270 [msmE] (relation type not given).
  Mannitol/D-Sorbitol is linked to the complex of VV02_20775 [msmX]/VV02_07385 [msmX] + VV02_13595 [smoG] + VV02_13590 [smoF] + VV02_13585 [smoE] (relation type not given).
  D-Methionine is linked to the complex of VV02_21955 [metN] + VV02_21960 [metI] + VV02_21950 [metQ] (relation type not given).
  Sucrose/Maltose/alpha,alpha-Trehalose is linked to VV02_20775 [msmX]/VV02_07385 [msmX] (relation type not given).
  Aldotetraouronic acid is linked to the complex of VV02_06855 [lplC]/VV02_19660 [lplC]/VV02_04490 [lplC] + VV02_06850 [lplB]/VV02_19665 [lplB]/VV02_04485 [lplB] + VV02_06860 [lplA]/VV02_19670 [lplA]/VV02_04495 [lplA] (relation type not given).
  alpha,alpha-Trehalose/Maltose is linked to the complex of VV02_20780 [thuG] + VV02_20785 [thuF] + VV02_20790 [thuE] (relation type not given).
  N-Acetyl-D-glucosamine is linked to the complex of VV02_05950 [ngcG] + VV02_05945 [ngcF] + VV02_05940 [ngcE] (relation type not given).
  Glutathione is linked to the complex of VV02_04320 [gsiA] + VV02_04315 [gsiD] + VV02_04310 [gsiC] + VV02_04325 [gsiB] (relation type not given).
  Cellobiose is linked to VV02_20775 [msmX]/VV02_07385 [msmX] (relation type not given).
  Chitobiose is linked to the complex of VV02_12310 [chiG] + VV02_12305 [chiF] + VV02_12300 [chiE] (relation type not given).
  alpha-1,5-L-Arabinobiose/alpha-1,5-L-Arabinotriose/alpha-1,5-L-Arabinotetraose is linked to VV02_20775 [msmX]/VV02_07385 [msmX] (relation type not given).
  Chitobiose is linked to the complex of VV02_12735 [dasC] + VV02_12745 [dasA] + VV02_20775 [msmX]/VV02_07385 [msmX] (relation type not given).
  Coelichelin/Fe-enterobactin is linked to the complex of VV02_04430 [fagD]/VV02_25040 [fagD]/VV02_04020 [fagD] + VV02_04025 [fepD] group (VV02_04025 [fepD], VV02_04435 [fepD], VV02_24560 [fepD], VV02_25035 [fepD]) + VV02_04035 [fepC] group (VV02_04035 [fepC], VV02_04445 [fepC], VV02_24570 [fepC], VV02_25025 [fepC]) + VV02_04030 [fepG] group (VV02_04030 [fepG], VV02_04440 [fepG], VV02_24565 [fepG], VV02_25030 [fepG]) (relation type not given).
  D-Glucose/D-Mannose is linked to VV02_20775 [msmX]/VV02_07385 [msmX] (relation type not given).
  Adenosine/Inosine/Uridine is linked to the complex of VV02_10065 [bmpA] + VV02_10080 [nupC] + VV02_10070 [nupA] + VV02_10075 [nupB] (relation type not given).
  Zinc cation is linked to the complex of VV02_13065 [znuC] + VV02_13060 [znuB] + VV02_13070 [znuA] (relation type not given).
  AI-2/D-Ribose/D-Xylose is linked to the complex of VV02_06925 [rbsA]/VV02_16525 [rbsA]/VV02_04365 [rbsA] + VV02_06920 [rbsC]/VV02_04355 [rbsC]/VV02_04360 [rbsC] + VV02_06915 [rbsB]/VV02_16535 [rbsB]/VV02_04350 [rbsB] (relation type not given).
  D-Galactofuranose is linked to the complex of VV02_06995 [ytfQ] + VV02_07000 [ytfR] + VV02_07005 [ytfT]/VV02_07010 [ytfT] (relation type not given).
  Cobalt ion is linked to the complex of VV02_24495 [cbiQ] + VV02_24500 [cbiM] + VV02_24490 [cbiO] (relation type not given).
  Nickel is linked to the complex of VV02_24495 [cbiQ] + VV02_24500 [cbiM] + VV02_24490 [cbiO] (relation type not given).
  D-Rhamnose is linked to the complex of VV02_00525 [rhaT] + VV02_00515 [rhaQ] + VV02_00520 [rhaP] + VV02_00530 [rhaS] (relation type not given).
  Biotin is linked to VV02_17115 [ecfT] (relation type not given).

Genes
  VV02_24675: sulfonate ABC transporter substrate-binding protein [K15553]
  VV02_24665: ABC transporter permease [K15554]
  VV02_24670: sulfate ABC transporter ATP-binding protein [K15555; EC 7.6.2.14]
  VV02_07940: hypothetical protein [K02020]
  VV02_07935: molybdate ABC transporter permease [K02018]
  VV02_07930: hypothetical protein [K02017; EC 7.3.2.5]
  VV02_04935: ABC transporter substrate-binding protein [K02064]
  VV02_04940: iron ABC transporter permease [K02063]
  VV02_04945: ABC transporter [K02062; EC 7.6.2.15]
  VV02_24860: glycine/betaine ABC transporter substrate-binding protein [K05845]
  VV02_02110: glycine/betaine ABC transporter substrate-binding protein [K05845]
  VV02_24865: ABC transporter permease [K05846]
  VV02_24870: ABC transporter permease [K05846]
  VV02_02095: ABC transporter permease [K05846]
  VV02_02105: hypothetical protein [K05846]
  VV02_24875: glycine/betaine ABC transporter ATPase [K05847; EC 7.6.2.9]
  VV02_20775: ABC transporter [K10112; EC 7.5.2.-]
  VV02_07385: sugar ABC transporter ATP-binding protein [K10112; EC 7.5.2.-]
  VV02_07390: ABC transporter substrate-binding protein [K15770]
  VV02_07395: sugar ABC transporter permease [K15771]
  VV02_07400: sugar ABC transporter permease [K15772]
  VV02_09270: sugar ABC transporter substrate-binding protein [K10117]
  VV02_09265: sugar ABC transporter permease [K10118]
  VV02_09260: sugar ABC transporter permease [K10119]
  VV02_13585: sugar ABC transporter substrate-binding protein [K10227]
  VV02_13590: sugar ABC transporter permease [K10228]
  VV02_13595: mannitol ABC transporter permease [K10229]
  VV02_06860: hypothetical protein [K17318]
  VV02_19670: sugar ABC transporter substrate-binding protein [K17318]
  VV02_04495: hypothetical protein [K17318]
  VV02_06850: sugar ABC transporter ATPase [K17319]
  VV02_19665: sugar ABC transporter ATPase [K17319]
  VV02_04485: sugar ABC transporter ATPase [K17319]
  VV02_06855: ABC transporter permease [K17320]
  VV02_19660: ABC transporter permease [K17320]
  VV02_04490: ABC transporter permease [K17320]
  VV02_20790: ABC transporter substrate-binding protein [K10236]
  VV02_20785: ABC transporter permease [K10237]
  VV02_20780: sugar ABC transporter permease [K10238]
  VV02_05940: sugar ABC transporter sugar-binding protein [K10200]
  VV02_05945: sugar ABC transporter permease [K10201]
  VV02_05950: sugar ABC transporter permease [K10202]
  VV02_12745: sugar ABC transporter substrate-binding protein [K17329]
  VV02_12735: sugar ABC transporter permease [K17331]
  VV02_12300: sugar ABC transporter substrate-binding protein [K17244]
  VV02_12305: ABC transporter permease [K17245]
  VV02_12310: ABC transporter permease [K17246]
  VV02_22755: sugar ABC transporter substrate-binding protein [K10546]
  VV02_22750: sugar ABC transporter permease [K10547]
  VV02_22745: ABC transporter ATP-binding protein [K10548; EC 7.5.2.-]
  VV02_10065: ABC transporter substrate-binding protein [K07335]
  VV02_10075: sugar ABC transporter permease [K23535]
  VV02_10080: ABC transporter permease [K23536]
  VV02_10070: heme ABC transporter ATP-binding protein [K23537]
  VV02_06915: LacI family transcriptional regulator [K10439]
  VV02_16535: hypothetical protein [K10439]
  VV02_04350: ABC transporter substrate-binding protein [K10439]
  VV02_06920: ribose ABC transporter permease [K10440]
  VV02_04355: ABC transporter permease [K10440]
  VV02_04360: ABC transporter permease [K10440]
  VV02_06925: D-ribose transporter ATP-binding protein [K10441; EC 7.5.2.7]
  VV02_16525: hypothetical protein [K10441; EC 7.5.2.7]
  VV02_04365: sugar ABC transporter ATPase [K10441; EC 7.5.2.7]
  VV02_06995: LacI family transcriptional regulator [K23508]
  VV02_07005: ATPase [K23509]
  VV02_07010: ATPase [K23509]
  VV02_07000: sugar ABC transporter ATP-binding protein [K10820; EC 7.5.2.9]
  VV02_00530: sugar ABC transporter substrate-binding protein [K10559]
  VV02_00520: sugar ABC transporter [K10560]
  VV02_00515: serine protease [K10561]
  VV02_00525: ABC transporter ATP-binding protein [K10562; EC 7.5.2.-]
  VV02_07140: phosphate-binding protein [K02040]
  VV02_02155: hypothetical protein [K02040]
  VV02_07135: phosphate ABC transporter permease [K02037]
  VV02_07130: phosphate ABC transporter permease [K02038]
  pstB (VV02_07125): phosphate ABC transporter ATP-binding protein [K02036; EC 7.3.2.1]
  VV02_03145: phosphonate ABC transporter substrate-binding protein [K02044]
  VV02_03155: phosphonate ABC transporter permease [K02042]
  VV02_03150: phosphonate ABC transporter [K02041; EC 7.3.2.2]
  VV02_18820: glutamate-binding protein [K10005]
  VV02_13255: glutamate-binding protein [K10005]
  VV02_13250: glutamate ABC transporter permease [K10006]
  VV02_13260: glutamate ABC transporter ATP-binding protein [K10008; EC 7.4.2.1]
  VV02_23800: amino acid ABC transporter permease [K10009]
  glnQ (VV02_23795): glutamine ABC transporter ATP-binding protein [K10010; EC 7.4.2.1]
  VV02_14275: transporter [K01999]
  VV02_16365: branched-chain amino acid ABC transporter permease [K01997]
  VV02_14280: branched-chain amino acid ABC transporter permease [K01997]
  VV02_16360: hypothetical protein [K01998]
  VV02_14285: branched-chain amino acid ABC transporter [K01998]
  VV02_16370: branched-chain amino acid ABC transporter ATP-binding protein [K01995]
  VV02_14290: branched-chain amino acid ABC transporter ATP-binding protein [K01995]
  VV02_16375: branched-chain amino acid ABC transporter ATP-binding protein [K01996]
  VV02_14295: amino acid ABC transporter ATPase [K01996]
  VV02_21950: methionine ABC transporter substrate-binding protein [K02073]
  VV02_21960: methionine ABC transporter ATP-binding protein [K02072]
  VV02_21955: methionine ABC transporter ATP-binding protein [K02071]
  VV02_04325: ABC transporter substrate-binding protein [K13889]
  VV02_04310: ABC transporter permease [K13890]
  VV02_04315: peptide ABC transporter permease [K13891]
  VV02_04320: peptide ABC transporter ATP-binding protein [K13892]
  VV02_04430: hypothetical protein [K25286]
  VV02_25040: hypothetical protein [K25286]
  VV02_04020: hypothetical protein [K25286]
  VV02_04025: iron ABC transporter permease [K23186]
  VV02_04435: hypothetical protein [K23186]
  VV02_24560: hypothetical protein [K23186]
  VV02_25035: iron ABC transporter permease [K23186]
  VV02_04030: enterobactin ABC transporter permease [K23187]
  VV02_04440: iron ABC transporter permease [K23187]
  VV02_24565: hypothetical protein [K23187]
  VV02_25030: hypothetical protein [K23187]
  VV02_04035: hypothetical protein [K23188; EC 7.2.2.17, 7.2.2.-]
  VV02_04445: hypothetical protein [K23188; EC 7.2.2.17, 7.2.2.-]
  VV02_24570: ABC transporter [K23188; EC 7.2.2.17, 7.2.2.-]
  VV02_25025: hypothetical protein [K23188; EC 7.2.2.17, 7.2.2.-]
  VV02_13070: hypothetical protein [K09815]
  VV02_13060: metal ABC transporter [K09816]
  VV02_13065: zinc ABC transporter ATPase [K09817; EC 7.2.2.20]
  VV02_24500: cobalt ABC transporter permease [K02007]
  VV02_24495: cobalt ABC transporter permease [K02008]
  VV02_24490: cobalt ABC transporter ATP-binding protein [K02006]
  VV02_17115: cobalt ABC transporter permease [K16785]
  VV02_11010: cell division protein [K09811]
  VV02_11005: ABC transporter [K09812]
  VV02_24850: multidrug ABC transporter ATPase [K18887]
  VV02_24845: multidrug ABC transporter ATP-binding protein [K18888]
  VV02_25410: hypothetical protein [K16014]
  VV02_04285: antibiotic ABC transporter ATP-binding protein [K18230]

Compounds on the reference map, across all species
Orthophosphate; L-Glutamate; D-Glucose; Heme; Manganese; Glycine; Zinc cation; L-Alanine; L-Lysine; L-Aspartate; Glutathione; Sulfate; L-Arginine; L-Glutamine; L-Serine; Copper; L-Ornithine; L-Phenylalanine; Urea; Nitrite; Sucrose; sn-Glycerol 3-phosphate; D-Fructose; Oligopeptide; Dipeptide; Choline; Glycerol; Biotin; D-Ribose; L-Leucine; Putrescine; L-Histidine; myo-Inositol; N-Acetyl-D-glucosamine; L-Proline; L-Amino acid; D-Mannose; Cobalt ion; D-Xylose; L-Valine; Cellobiose; L-Threonine; Maltose; Adenosine; Lactose; Nitrate; Taurine; Riboflavin; L-Arabinose; HCO3-; Nickel; Inosine; Uridine; Spermidine; Thiosulfate; Deoxyguanosine; D-Galacturonate; Lipopolysaccharide; Thiamine; Xylitol; Guanosine; Mannitol; L-Isoleucine; 5-Aminolevulinate; Pectate; Cytidine; Carnitine; L-Cystine; Raffinose; Erythritol; Deoxyuridine; Deoxyadenosine; Betaine; D-Sorbitol; D-Methionine; Phospholipid; Deoxycytidine; Choline sulfate; Cyclomaltodextrin; alpha,alpha-Trehalose; Orthophosphoric monoester; Hydroxyproline; Inositol 1-phosphate; 4-Trimethylammoniobutanoate; 4-Amino-5-hydroxymethyl-2-methylpyrimidine; Sodium cation; Cyanate; D-Allose; Phthalate; Xylobiose; Bacitracin; Chitobiose; Nopaline; D-Rhamnose; Xanthosine; Lipoprotein; Maltotriose; Maltodextrin; Oleandomycin; Isomaltotriose; Digalacturonate; 2-Aminoethylphosphonate; Galactose oligosaccharide; Methyl beta-D-galactoside; (E)-4-(Trimethylammonio)but-2-enoate; Octopine; Ciprofloxacin; Melibiose; Deoxyinosine; Vitamin B12; Fe(III)hydroxamate; Fe(III)dicitrate; Fe-enterobactin; Molybdate; Norfloxacin; Capsular polysaccharide; Lipo-oligosaccharide; Teichoic acid; Hemine; Sparfloxacin; Moxifloxacin; Polymyxin B; Colistin sulfate; Fe2+; Fe3+; Alkanesulfonate; Coelichelin; AI-2; Mannopine; Nickel(2+); N-Formyl-4-amino-5-aminomethyl-2-methylpyrimidine; alpha-1,5-L-Arabinobiose; alpha-1,5-L-Arabinotriose; alpha-1,5-L-Arabinotetraose; Aldotetraouronic acid; Tungstate; D-Galactofuranose; S-Methyl-L-cysteine; Maltotetraose
